Creatine biosynthesis in Ceuthmochares aereus

Class: Amine and polyamine biosynthesis. Proteins placed by automatic annotation (unreviewed entries).

Sub-pathway: creatine from L-arginine and glycine
Step 1 of 2: glycine amidinotransferase (EC 2.1.4.1). Genes: Gatm (CEUAER_R10617, A0A7L4K1A8)
  L-arginine + glycine = guanidinoacetate + L-ornithine [RHEA:13201]
